Organism: Desulfitobacterium hafniense DCB-2. Proteins placed by automatic annotation (unreviewed entries).

Member. Genes: Dhaf_4529 (B8FWN2), Dhaf_2858 (B8FXG2)
  butanoate + acetyl-CoA = butanoyl-CoA + acetate [RHEA:30071]
Other members. Genes: Dhaf_3999 (B8FSZ3), Dhaf_2693 (B8FWA7), Dhaf_2864 (B8FXG8)

Pathway: butanoate metabolism (lipid metabolism) in Desulfitobacterium hafniense DCB-2.
